1945581.3 (emmamglass/ProbioticsAndWomensHealth): Pentose phosphate pathway
Organism: Chryseobacterium mucoviscidosis
21 reactions and 32 genes.
The model file names no subsystems; reactions are grouped by the subsystem or pathway that their identifiers have in BiGG, VMH, KEGG or MetaCyc, so a group may be only a fragment of its pathway.
Identifiers like mbj:KQ51_01759 are KEGG genes, often of other species, which seem to stand in for this genome's matching genes.

1. Ribokinase, EC 2.7.1.15
   D-Ribose + ATP ⇌ ribose-5-phosphate + ADP + H+  (cytosol)
   Genes: mbj:KQ51_01759 or cih:ATE47_11510 or bng:EH206_01825

2. 5-phosphoribose pyrophosphorylase, EC 2.7.6.1
   ATP + ribose-5-phosphate ⇌ AMP + H+ + PRPP  (cytosol)
   Genes: csha:EG350_00925

3. 5-phosphoribose isomerase, EC 5.3.1.6
   ribose-5-phosphate ⇌ D-Ribulose5-phosphate  (cytosol)
   Genes: pcay:FRD00_24375 or cih:ATE47_17060

4. Phosphogluconate Dehydrogenase (Decarboxylating), EC 1.1.1.351, 1.1.1.44
   NADP + 6-Phospho-D-gluconate ⇌ NADPH + D-Ribulose5-phosphate + CO2  (cytosol)
   Genes: snu:SPNA45_01674 or chh:A0O34_17845

5. Erythrose-4-Phosphate Epimerase, EC 5.1.3.1
   D-Ribulose5-phosphate ⇌ D-Xylulose5-phosphate  (cytosol)
   Genes: cih:ATE47_06250

6. Transketolase, EC 2.2.1.1
   D-Xylulose5-phosphate + alpha-D-Ribose 5-phosphate ⇌ Glyceraldehyde3-phosphate + Sedoheptulose7-phosphate  (cytosol)
   Genes: cgn:OK18_12320 or strn:SNAG_0251 or ccau:EG346_01005

7. Transaldolase, EC 2.2.1.2
   Sedoheptulose7-phosphate + Glyceraldehyde3-phosphate ⇌ D-fructose-6-phosphate + D-Erythrose4-phosphate  (cytosol)
   Genes: cben:EG339_19595

8. D-Fructose 6-phosphate:D-glyceraldehyde-3-phosphate glycolaldehyde transferase, EC 2.2.1.1
   D-Xylulose5-phosphate + D-Erythrose4-phosphate ⇌ Glyceraldehyde3-phosphate + 6-O-phosphonato-beta-D-fructofuranose  (cytosol)
   Genes: cgn:OK18_12320 or strn:SNAG_0251 or ccau:EG346_01005

9. 2-Deoxy-D-Ribose-5-Phosphate Acetaldehyde-Lyase (D-Glyceraldehyde-3-Phosphate-Forming), EC 4.1.2.4
   deoxyribose-5-phosphate ⇌ Acetaldehyde + Glyceraldehyde3-phosphate  (cytosol)
   Genes: cih:ATE47_12565 or tid:Thein_0176

10. 2-Dehydro-3-Deoxy-D-Gluconate-6-Phosphate D-Glyceraldehyde-3-Phosphate-Lyase, EC 4.1.2.-, 4.1.2.14
   2-Keto-3-deoxy-6-phosphogluconate ⇌ Pyruvate + Glyceraldehyde3-phosphate  (cytosol)
   Genes: csha:EG350_04020

11. Deoxyribokinase, EC 2.7.1.15
   deoxyribose-5-phosphate + ADP + H+ ⇌ Thyminose + ATP  (cytosol)
   Genes: mbj:KQ51_01759 or cih:ATE47_11510 or bng:EH206_01825

12. beta-D-Glucose:NADP+ 1-oxoreductase, EC 1.1.1.119, 1.1.1.47
   NADP + beta-D-Glucose ⇌ Gluconolactone + NADPH + H+  (cytosol)
   Genes: chh:A0O34_04480 or mets:DK389_15120

13. beta-D-Glucose:NAD+ 1-oxoreductase, EC 1.1.1.118, 1.1.1.47
   NAD + beta-D-Glucose ⇌ NADH + H+ + Gluconolactone  (cytosol)
   Genes: chh:A0O34_04480 or mets:DK389_15120

14. D-glucose:ubiquinone oxidoreductase, EC 1.1.5.2
   Q + ALPHA-D-GLUCOSE ⇌ Gluconolactone + QH2  (cytosol)
   Genes: rba:RB10127 or rbar:AWN76_014830 or hma:pNG7073

15. D-Glucono-1,5-lactone lactonohydrolase, EC 3.1.1.17
   H2O + Gluconolactone ⇌ GLCN + H+  (cytosol)
   Genes: add:HUW48_06260 or chh:A0O34_02110 or psl:Psta_4204

16. Gluconokinase, EC 2.7.1.12
   GLCN + ATP ⇌ ADP + H+ + 6-Phospho-D-gluconate  (cytosol)
   Genes: ece:Z4805

17. 6-Phosphogluconolactonase, EC 3.1.1.31
   6-phospho-D-glucono-1-5-lactone + H2O ⇌ 6-Phospho-D-gluconate + H+  (cytosol)
   Genes: ego:BBD34_02615 or chh:A0O34_01810

18. Phosphoglucomutase, EC 5.4.2.2, 5.4.2.7
   Ribose 1-phosphate ⇌ alpha-D-Ribose 5-phosphate  (cytosol)
   Genes: stur:STURON_00823 or csha:EG350_09695

19. ATP:(R)-glycerate 2-phosphotransferase, EC 2.7.1.-, 2.7.1.165, 2.7.1.31
   ATP + Glycerate ⇌ ADP + H+ + 2-Phospho-D-glycerate  (cytosol)
   Genes: caer:CSV91_07250

20. 6-phosphoglucose dehydrogenase, EC 1.1.1.49
   NADP + beta-D-Glucose 6-phosphate ⇌ NADPH + H+ + 6-phospho-D-glucono-1-5-lactone  (cytosol)
   Genes: chrs:EAG08_18820

21. ATP:2-dehydro-3-deoxy-D-gluconate 6-phosphotransferase, EC 2.7.1.45
   ATP + 2-keto-3-deoxygluconate ⇌ 2-Dehydro-3-deoxy-D-galactonate 6-phosphate + ADP + H+  (cytosol)
   Genes: cil:EG358_04690

Genes: mbj:KQ51_01759, cih:ATE47_11510, bng:EH206_01825, ego:BBD34_02615, chh:A0O34_01810, snu:SPNA45_01674, chh:A0O34_17845, chh:A0O34_04480, mets:DK389_15120, cih:ATE47_06250, rba:RB10127, rbar:AWN76_014830, hma:pNG7073, ece:Z4805, cben:EG339_19595, cgn:OK18_12320, strn:SNAG_0251, ccau:EG346_01005, add:HUW48_06260, chh:A0O34_02110, psl:Psta_4204, stur:STURON_00823, csha:EG350_09695, cih:ATE47_12565, tid:Thein_0176, caer:CSV91_07250, chrs:EAG08_18820, csha:EG350_00925, pcay:FRD00_24375, cih:ATE47_17060, cil:EG358_04690, csha:EG350_04020